Trehalose biosynthesis in Flexivirga aerilata

Class: Glycan biosynthesis. Proteins placed by automatic annotation (unreviewed entries).

Member: trehalose-phosphatase (EC 3.1.3.12). Genes: otsB (HJ588_00825, A0A849AF59)
  alpha,alpha-trehalose 6-phosphate + H2O = alpha,alpha-trehalose + phosphate [RHEA:23420]
Other members. Genes: treZ (HJ588_01125, A0A849AD95)
